Malonyl-CoA biosynthesis in Bartonella bovis 91-4

Class: Lipid metabolism. Proteins placed by automatic annotation (unreviewed entries).

Sub-pathway: malonyl-CoA from acetyl-CoA
Step 1 of 1: biotin carboxylase (EC 6.3.4.14). Genes: accC (BBbe_06030, N6VES8)
  N(6)-biotinyl-L-lysyl-[protein] + hydrogencarbonate + ATP = N(6)-carboxybiotinyl-L-lysyl-[protein] + ADP + phosphate + H(+) [RHEA:13501]
Step 1 of 1: acetyl-CoA carboxytransferase (EC 2.1.3.15). Genes: accA (BBbe_12990, N6V959), accD (BBbe_00310, N6VHM1)
  N(6)-carboxybiotinyl-L-lysyl-[protein] + acetyl-CoA = N(6)-biotinyl-L-lysyl-[protein] + malonyl-CoA [RHEA:54728]
